Pathway: Novobiocin biosynthesis - Ewingella americana
KEGG pathway eame00401
Organism: Ewingella americana (Prokaryotes > Bacteria > Enterobacteria > Ewingella)
Derived from the reference map by orthology, which does not show that the pathway is active here.
Class: Metabolism > Biosynthesis of other secondary metabolites

## Reactions
L-Tyrosine <=> 3-(4-Hydroxyphenyl)pyruvate. L-Tyrosine + 2-Oxoglutarate <=> 3-(4-Hydroxyphenyl)pyruvate + L-Glutamate (R00734, EC 2.6.1.1, 2.6.1.57, 2.6.1.9). Catalysed by aspartate aminotransferase: GXP68_13605; histidinol-phosphate aminotransferase: hisC (GXP68_11685); aromatic-amino-acid transaminase: GXP68_01885.
Prephenate => 3-(4-Hydroxyphenyl)pyruvate. Prephenate + NAD+ <=> 3-(4-Hydroxyphenyl)pyruvate + CO2 + NADH + H+ (R01728, EC 1.3.1.12). Catalysed by chorismate mutase / prephenate dehydrogenase: tyrA (GXP68_16510).

## Compounds on the reference map, across all species
L-Tyrosine; L-Proline; Prephenate; 3-(4-Hydroxyphenyl)pyruvate; Coumermycin A1; Novobiocin; Clorobiocin; 3-Dimethylallyl-4-hydroxyphenylpyruvate; 3-Dimethylallyl-4-hydroxymandelic acid; 3-Dimethylallyl-4-hydroxybenzoate; 3-Dimethylallyl-4-hydroxybenzaldehyde; 3-Dimethylallyl-beta-hydroxy-L-tyrosyl-[pcp]; L-Tyrosyl-[pcp]; beta-Hydroxy-L-tyrosyl-[pcp]; beta-Keto-L-tyrosyl-[pcp]; 2-Hydroxy-beta-keto-L-tyrosyl-[pcp]; 3-Amino-4,7-dihydroxycoumarin; 3-Amino-4,7-dihydroxy-8-chlorocoumarin; L-Prolyl-[pcp]; Chlorobiocic acid; Novclobiocin 105; Novclobiocin 104; Novobiocic acid; Demethyldecarbamoylnovobiocin; Decarbamoylnovobiocin; 3-Methylpyrrole-2,4-dicarboxylic acid; Coumermic acid; Coumermycin D; dTDP-5-dimethyl-L-lyxose; Pyrrole-2-carbonyl-[pcp]; 8-Demethylnovobiocic acid; 5-[[(4,7-Dihydroxy-2-oxo-2H-1-benzopyran-3-yl)amino]carbonyl]-4-methyl-1H-pyrrole-3-carboxylate

## Related pathways
Arginine and proline metabolism; Phenylalanine, tyrosine and tryptophan biosynthesis; Polyketide sugar unit biosynthesis
